A KEGG organism pathway
Organism: Marivirga arenosa (Prokaryotes > Bacteria > Bacteroidota > Marivirga)
Projected from a reference pathway through KEGG orthologs, so not all of it need apply to this organism.
Only part of this genome's gene assignments is listed here.

[Reactions]
  dTDP-4-oxo-6-deoxy-D-glucose <=> dTDP-4-dehydro-beta-L-rhamnose (R06514, EC 5.1.3.13). Catalysed by dTDP-4-dehydrorhamnose 3,5-epimerase: rfbC (QYS47_12115).

The pathway described above: Streptomycin biosynthesis - Marivirga arenosa
KEGG pathway marp00521
Class: Metabolism > Biosynthesis of other secondary metabolites

[Modules complete in this genome]
  dTDP-L-Rha biosynthesis, Glc-1P => dTDP-L-Rha (M00793)
